AMP biosynthesis via salvage pathway in Megamonas hypermegale

Class: Purine metabolism. Proteins placed by automatic annotation (unreviewed entries).

Sub-pathway: AMP from ADP
Step 1 of 1: adenylate kinase (EC 2.7.4.3). Genes: adk (SAMEA4364220_01475, A0A239TXT7)
  AMP + ATP = 2 ADP [RHEA:12973]
